730.57 (emmamglass/PATHGENN): Vitamin B6 metabolism
Organism: Pseudactinobacillus ducreyi
8 reactions and 4 genes.
The model file names no subsystems; reactions are grouped by the subsystem or pathway that their identifiers have in BiGG, VMH, KEGG or MetaCyc, so a group may be only a fragment of its pathway.
Gene identifiers with a prefix, such as hdu:HD_0214, appear to be sequence matches in KEGG and can belong to other species.

1. 1.4.3.5 (Plastidal)
   Pyridoxamine phosphate + H2O + O2 -> NH3 + Pyridoxal phosphate + H2O2  (cytosol)
   Genes: hdu:HD_0214

2. Pyridoxine:oxygen oxidoreductase (deaminating), EC 1.1.3.12, 1.4.3.5
   Pyridoxol + O2 -> Pyridoxal + H2O2  (cytosol)
   Genes: hdu:HD_0214

3. Pyridoxamine:oxygen oxidoreductase (deaminating), EC 1.4.3.5
   PM + H2O + O2 -> NH3 + H2O2 + Pyridoxal  (cytosol)
   Genes: hdu:HD_0214

4. NAD-dependent threonine 4-phosphate dehydrogenase, EC 1.1.1.262
   4-(Phosphonooxy)-threonine + NAD <-> 2-Amino-3-oxo-4-phosphonooxybutyrate + NADH + H+  (cytosol)
   Genes: rhj:HZY79_12550

5. rxn05116
   H+ + 2-Amino-3-oxo-4-phosphonooxybutyrate -> 3-Amino-2-oxopropyl phosphate + CO2  (cytosol)
   Genes: rhj:HZY79_12550

6. pyridoxine 5'-phosphate synthase, EC 2.6.99.2
   3-Amino-2-oxopropyl phosphate + 1-deoxy-D-xylulose5-phosphate -> 2 H2O + Phosphate + H+ + Pyridoxine phosphate  (cytosol)
   Genes: ctt:CtCNB1_0984

7. 1.4.3.5 (Plastidal)
   Pyridoxine phosphate + O2 -> Pyridoxal phosphate + H2O2  (cytosol)
   Genes: hdu:HD_0214

8. O-Phospho-4-hydroxy-L-threonine:2-oxoglutarate aminotransferase, EC 2.6.1.52
   4-(Phosphonooxy)-threonine + 2-Oxoglutarate <-> 2-Oxo-3-hydroxy-4-phosphobutanoate + L-Glutamate  (cytosol)
   Genes: hdu:HD_1382